Folate transport and metabolism - Danaus plexippus (monarch butterfly)
KEGG pathway dpl04981
Organism: Danaus plexippus (monarch butterfly) (Eukaryotes > Animals > Insects > Lepidoptera)
The steps and any description are KEGG's general ones. This genome's genes are matched to them by orthology.
Class: Organismal Systems > Digestive system

Genes:
* KGM_208343: hypothetical protein [K14613]
* KGM_208344: hypothetical protein [K14613]
* KGM_210156: hypothetical protein [K14613]
* KGM_209129: putative 5,10-methenyltetrahydrofolate synthetase [K01934; EC 6.3.3.2]
* KGM_211321: methylenetetrahydrofolate dehydrogenase [K00288; EC 1.5.1.5, 3.5.4.9, 6.3.4.3]
* KGM_208494: ATP-binding cassette sub-family C member 1 [K05665; EC 7.6.2.3]
* KGM_208495: ATP-binding cassette sub-family C member 1 [K05665; EC 7.6.2.3]
* KGM_208845: folylpolyglutamate synthase [K01930; EC 6.3.2.17]
* KGM_205888: serine hydroxymethyltransferase [K00600; EC 2.1.2.1]
* KGM_205624: thymidylate synthase isoform 1 [K00560; EC 2.1.1.45]
* KGM_202687B: Multidrug resistance protein 2 [K05673]
* KGM_203074: putative multidrug resistance-associated protein lethal [K05673]
* KGM_208065: ABC transporter [K05673]
* KGM_208075: ATP-binding cassette sub-family C member 4 [K05673]
* KGM_208076: ATP-binding cassette sub-family C member 4 [K05673]
* KGM_208084: ABC transporter family C protein ABCC2 [K05673]
* KGM_208634: putative multidrug resistance-associated protein lethal [K05673]
* KGM_208713: putative multidrug resistance-associated protein lethal [K05673]
* KGM_206538: putative homocysteine S-methyltransferase isoform 1 [K00547; EC 2.1.1.10]
